AGORA2 Escherichia coli 536A: Nitrogen metabolism
Organism: Escherichia coli 536A
6 reactions and 3 genes.

1. carbamate hydro-lyase (CBMTHL), EC 4.2.1.104
   Cyanate + H2O => Carbamate  (cytosol)
   Genes: Escherichia_coli_536A__.RAST.CDS.3487
   MetaNetX MNXR17227

2. carbamate hydro-lyase (CBMTHL2), EC 4.2.1.104
   Carbamate + 2 H+ <=> CO2 + Ammonium  (cytosol)
   Genes: Escherichia_coli_536A__.RAST.CDS.3487
   MetaNetX MNXR81877

3. Cyanate C-N-lyase (CYNTCNL)
   Cyanate + H+ + Bicarbonate <=> Carbamate + CO2  (cytosol)
   Genes: Escherichia_coli_536A__.RAST.CDS.3487

4. nitric oxide dioxygenase (NODOx), EC 1.14.12.17
   NADH + 2 Nitric oxide + 2 O2 => H+ + NAD+ + 2 Nitrate  (cytosol)
   Genes: 562.374.3176_88.peg
   MetaNetX MNXR3849

5. nitric oxide dioxygenase (NODOy), EC 1.14.12.17
   NADPH + 2 Nitric oxide + 2 O2 => H+ + NADP+ + 2 Nitrate  (cytosol)
   Genes: 562.374.3176_88.peg
   MetaNetX MNXR3850

6. Ureidoglycolate hydrolase (UGLYCH), EC 3.5.3.19
   H2O + 2 H+ + (-)-Ureidoglycolate => CO2 + glyoxylate + 2 Ammonium  (cytosol)
   Genes: Escherichia_coli_536A__.RAST.CDS.3033
   MetaNetX MNXR84388

Genes: Escherichia_coli_536A__.RAST.CDS.3487, 562.374.3176_88.peg, Escherichia_coli_536A__.RAST.CDS.3033